# TXNDC5
Organism: Homo sapiens
Evidence: text mining, prediction, high-throughput screens or automatic expansion of pathway diagrams; not curated as such by hand
Identifier: Q8NBS9
Protein name: Thioredoxin domain-containing protein 5

Text-mined or predicted regulation:
Transcription factors without a cited paper, each regulates transcription of TXNDC5: BHLHE22, CXXC4, GLYR1, HMGN3, PPARG, TFDP1, TGIF2 [ReMap, DoRothEA confidence D]; CREB3L1 [JASPAR, ReMap, DoRothEA confidence C]; CTCF, EGR1, HNF4A, TFAP2C [PAZAR, DoRothEA confidence D]; E2F1 [ENCODE-proximal, ReMap, DoRothEA confidence D]; E2F6, FOS, NFYA, NFYB, SPI1 [ENCODE-distal]; MAFF, MAFK [ENCODE-proximal]; MYB [RegNetwork, TRED, DoRothEA confidence D]